Ubiquinone biosynthesis in Nicotiana tabacum

Class: Cofactor biosynthesis. Proteins placed by automatic annotation (unreviewed entries).

Member: 2-methoxy-6-polyprenyl-1,4-benzoquinol methylase (EC 2.1.1.201). Genes: LOC107787278 (A0A1S3ZIU5), LOC107827425 (A0A1S4D9J9)
  a 2-methoxy-6-(all-trans-polyprenyl)benzene-1,4-diol + S-adenosyl-L-methionine = a 5-methoxy-2-methyl-3-(all-trans-polyprenyl)benzene-1,4-diol + S-adenosyl-L-homocysteine + H(+) [RHEA:28286]
Member: 3-demethylubiquinol 3-O-methyltransferase (EC 2.1.1.64); polyprenyldihydroxybenzoate methyltransferase (EC 2.1.1.114). Genes: LOC107822696 (A0A1S4CUH5)
  a 3-demethylubiquinol + S-adenosyl-L-methionine = a ubiquinol + S-adenosyl-L-homocysteine + H(+) [RHEA:44380]
  a 3-demethylubiquinone + S-adenosyl-L-methionine = a ubiquinone + S-adenosyl-L-homocysteine [RHEA:81215]
  a 3,4-dihydroxy-5-(all-trans-polyprenyl)benzoate + S-adenosyl-L-methionine = a 4-hydroxy-3-methoxy-5-(all-trans-polyprenyl)benzoate + S-adenosyl-L-homocysteine + H(+) [RHEA:44452]
Member: 4-hydroxybenzoate polyprenyltransferase (EC 2.5.1.39). Genes: LOC107803398 (A0A1S4B164), LOC107804153 (A0A1S4B3I9)
  an all-trans-polyprenyl diphosphate + 4-hydroxybenzoate = a 4-hydroxy-3-(all-trans-polyprenyl)benzoate + diphosphate [RHEA:44504]
Member: 4-hydroxy-3-methoxy-5-polyprenylbenzoate decarboxylase (EC 4.1.1.130). Genes: LOC107787771 (A0A1S3ZKM8)
  a 4-hydroxy-3-methoxy-5-(all-trans-polyprenyl)benzoate + H(+) = a 2-methoxy-6-(all-trans-polyprenyl)phenol + CO2 [RHEA:81179]
Member: 2-methoxy-6-polyprenylphenol 4-hydroxylase (EC 1.14.15.46); 4-hydroxy-3-polyprenylbenzoate 5-hydroxylase (EC 1.14.15.45). Genes: LOC107821407 (A0A1S4CQH8)
  a 2-methoxy-6-(all-trans-polyprenyl)phenol + 2 reduced [2Fe-2S]-[ferredoxin] + O2 + 2 H(+) = a 2-methoxy-6-(all-trans-polyprenyl)benzene-1,4-diol + 2 oxidized [2Fe-2S]-[ferredoxin] + H2O [RHEA:81183]
  a 4-hydroxy-3-(all-trans-polyprenyl)benzoate + 2 reduced [2Fe-2S]-[ferredoxin] + O2 + 2 H(+) = a 3,4-dihydroxy-5-(all-trans-polyprenyl)benzoate + 2 oxidized [2Fe-2S]-[ferredoxin] + H2O [RHEA:81195]
Other members. Genes: LOC107779379 (A0A1S3YSU1), LOC107798037 (A0A1S4AJ54)
